APC/C-mediated degradation of cell cycle proteins

Organism: Caenorhabditis elegans
Source: Reactome R-CEL-174143; GO: anaphase-promoting complex-dependent catabolic process (GO:0031145)

Inferred computationally, by protein orthology, from the curated human pathway; names of forms and residue numbers follow that pathway's proteins.

PMID: 11340163, 15840442, 15949434, 12446569, 15678131, 12049731, 10733526, 16413484, 10465783, 11562348, 11336713, 7985232

Part of: Regulation of mitotic cell cycle
Sub-pathways:
- Regulation of APC/C activators between G1/S and early anaphase
- Conversion from APC/C:Cdc20 to APC/C:Cdh1 in late anaphase

Members (sub-pathways included) (11): bub-1, bub-3, cdc-14, cdk-1, cyb-1, cyb-2.1, cyb-2.2, fzr-1, fzy-1, mdf-2, san-1